Pathway: RNA polymerase - Streptomyces paludis
KEGG pathway spad03020
Organism: Streptomyces paludis (Prokaryotes > Bacteria > Actinomycetota > Streptomyces)
The steps and any description are KEGG's general ones. This genome's genes are matched to them by orthology.
Only part of this genome's gene assignments is listed here.
Class: Genetic Information Processing > Transcription

Genes:
- DVK44_11845: DNA-directed RNA polymerase subunit alpha [K03040; EC 2.7.7.6]
- rpoB (DVK44_12120): DNA-directed RNA polymerase subunit beta [K03043; EC 2.7.7.6]
- DVK44_12115: DNA-directed RNA polymerase subunit beta' [K03046; EC 2.7.7.6]
- DVK44_03225: DNA-directed RNA polymerase subunit omega [K03060; EC 2.7.7.6]
